# Amino sugar and nucleotide sugar metabolism - Pseudoalteromonas viridis
KEGG pathway pvb00520
Organism: Pseudoalteromonas viridis (Prokaryotes > Bacteria > other Gammaproteobacteria > Pseudoalteromonas)
The steps and any description are KEGG's general ones. This genome's genes are matched to them by orthology.
Class: Metabolism > Glycan biosynthesis and metabolism

## UDP-MurNAc biosynthesis, Fru-6P => UDP-MurNAc (module M00995, complete in this genome)
Step 1: D-Fructose 6-phosphate => D-Glucosamine 6-phosphate. L-Glutamine + D-Fructose 6-phosphate <=> L-Glutamate + D-Glucosamine 6-phosphate (R00768, EC 2.6.1.16). Catalysed by glutamine---fructose-6-phosphate transaminase (isomerizing): glmS (J5X90_05125).
Step 2: D-Glucosamine 6-phosphate <=> alpha-D-Glucosamine 1-phosphate. alpha-D-Glucosamine 1-phosphate <=> D-Glucosamine 6-phosphate (R02060, EC 5.4.2.10). Catalysed by phosphoglucosamine mutase: glmM (J5X90_12775).
Step 3: alpha-D-Glucosamine 1-phosphate => N-Acetyl-alpha-D-glucosamine 1-phosphate. Acetyl-CoA + alpha-D-Glucosamine 1-phosphate <=> CoA + N-Acetyl-alpha-D-glucosamine 1-phosphate (R05332, EC 2.3.1.157). Catalysed by bifunctional UDP-N-acetylglucosamine pyrophosphorylase / glucosamine-1-phosphate N-acetyltransferase: glmU (J5X90_05230).
Step 4: N-Acetyl-alpha-D-glucosamine 1-phosphate => UDP-N-acetyl-alpha-D-glucosamine. UTP + N-Acetyl-alpha-D-glucosamine 1-phosphate <=> Diphosphate + UDP-N-acetyl-alpha-D-glucosamine (R00416, EC 2.7.7.23). Catalysed by bifunctional UDP-N-acetylglucosamine pyrophosphorylase / glucosamine-1-phosphate N-acetyltransferase: glmU.
Step 5: UDP-N-acetyl-alpha-D-glucosamine => UDP-N-acetyl-3-(1-carboxyvinyl)-D-glucosamine. Phosphoenolpyruvate + UDP-N-acetyl-alpha-D-glucosamine <=> UDP-N-acetyl-3-(1-carboxyvinyl)-D-glucosamine + Orthophosphate (R00660, EC 2.5.1.7). Catalysed by UDP-N-acetylglucosamine 1-carboxyvinyltransferase: murA (J5X90_07715).
Step 6: UDP-N-acetyl-3-(1-carboxyvinyl)-D-glucosamine => UDP-N-acetylmuramate. UDP-N-acetylmuramate + NAD+ <=> UDP-N-acetyl-3-(1-carboxyvinyl)-D-glucosamine + NADH + H+ (R03191, EC 1.3.1.98). Catalysed by UDP-N-acetylmuramate dehydrogenase: murB (J5X90_04685). Alternatively: UDP-N-acetylmuramate + NADP+ <=> UDP-N-acetyl-3-(1-carboxyvinyl)-D-glucosamine + NADPH + H+ (R03192, EC 1.3.1.98). Catalysed by UDP-N-acetylmuramate dehydrogenase: murB.

## UDP-MurNAc biosynthesis, anhMurNAc => UDP-MurNAc (module M00996, complete in this genome)
Step 1: 1,6-Anhydro-N-acetyl-beta-muramate => N-Acetylmuramic acid 6-phosphate. ATP + 1,6-Anhydro-N-acetyl-beta-muramate + H2O <=> ADP + N-Acetylmuramic acid 6-phosphate (R12755, EC 2.7.1.170). Catalysed by anhydro-N-acetylmuramic acid kinase: J5X90_19875.
Step 2: N-Acetylmuramic acid 6-phosphate => N-Acetylmuramate. N-Acetylmuramic acid 6-phosphate + H2O <=> N-Acetylmuramate + Orthophosphate (R11785, EC 3.1.3.105). Catalysed by N-acetyl-D-muramate 6-phosphate phosphatase: J5X90_15280.
Step 3: N-Acetylmuramate => N-Acetylmuramic acid alpha-1-phosphate. N-Acetylmuramate + ATP <=> N-Acetylmuramic acid alpha-1-phosphate + ADP (R11024, EC 2.7.1.221). Catalysed by N-acetylmuramate 1-kinase: J5X90_18390.
Step 4: N-Acetylmuramic acid alpha-1-phosphate => UDP-N-acetylmuramate. N-Acetylmuramic acid alpha-1-phosphate + UTP <=> UDP-N-acetylmuramate + Diphosphate (R11025, EC 2.7.7.99). Catalysed by N-acetyl-alpha-D-muramate 1-phosphate uridylyltransferase: J5X90_18385.

## UDP-Glc biosynthesis, Glc => UDP-Glc (module M00549, complete in this genome)
Step 1: alpha-D-Glucose => alpha-D-Glucose 6-phosphate. ATP + alpha-D-Glucose <=> ADP + alpha-D-Glucose 6-phosphate (R01786, EC 2.7.1.2). Catalysed by glucokinase: glk (J5X90_13740); glucokinase: J5X90_22900.
Step 2: alpha-D-Glucose 6-phosphate <=> D-Glucose 1-phosphate. D-Glucose 1-phosphate <=> alpha-D-Glucose 6-phosphate (R00959, EC 5.4.2.2). Catalysed by phosphoglucomutase: pgm (J5X90_14620).
Step 3: D-Glucose 1-phosphate <=> UDP-glucose. UTP + D-Glucose 1-phosphate <=> Diphosphate + UDP-glucose (R00289, EC 2.7.7.9). Catalysed by UTP--glucose-1-phosphate uridylyltransferase: galU (J5X90_02960).

## UDP-Galf biosynthesis, UDP-Glc => UDP-Galf (module M01004, complete in this genome)
Step 1: UDP-glucose <=> UDP-alpha-D-galactose (R00291, EC 5.1.3.2). Catalysed by UDP-glucose 4-epimerase: J5X90_03240, J5X90_03330, galE (J5X90_03650).
Step 2: UDP-alpha-D-galactose <=> UDP-alpha-D-galactofuranose (R00505, EC 5.4.99.9). Catalysed by UDP-galactopyranose mutase: glf (J5X90_23105).

## GDP-Man biosynthesis, Man => GDP-Man (module M01015, partly present)
Step 1: D-Mannose => D-Mannose 6-phosphate. Reaction R01326. No gene is listed for this step.
Step 2: D-Mannose 6-phosphate <=> D-Mannose 1-phosphate (R01818, EC 5.4.2.8). Catalysed by phosphomannomutase: J5X90_00815.
Step 3: D-Mannose 1-phosphate <=> GDP-mannose. GTP + D-Mannose 1-phosphate <=> Diphosphate + GDP-mannose (R00885, EC 2.7.7.13). Catalysed by mannose-1-phosphate guanylyltransferase: J5X90_00820.

## Further reactions
- UDP-glucose => UDP-glucuronate. UDP-glucose + H2O + 2 NAD+ <=> UDP-glucuronate + 2 NADH + 2 H+ (R00286, EC 1.1.1.22). Catalysed by UDPglucose 6-dehydrogenase: J5X90_03355.
- D-Glucosamine 6-phosphate => D-Fructose 6-phosphate. D-Glucosamine 6-phosphate + H2O <=> D-Fructose 6-phosphate + Ammonia (R00765, EC 3.5.99.6). Catalysed by glucosamine-6-phosphate deaminase: nagB (J5X90_13835).
- Chitin => N-Acetyl-D-glucosamine. Chitin + H2O <=> N-Acetyl-D-glucosamine + Chitin (R01206, EC 3.2.1.14). Catalysed by chitinase: J5X90_13865, J5X90_15195, J5X90_17655, J5X90_19890.
- N-Acetyl-D-glucosamine 6-phosphate => D-Glucosamine 6-phosphate. N-Acetyl-D-glucosamine 6-phosphate + H2O <=> D-Glucosamine 6-phosphate + Acetate (R02059, EC 3.5.1.25). Catalysed by N-acetylglucosamine-6-phosphate deacetylase: nagA (J5X90_13825).
- N-Acetyl-D-glucosamine => N-Acetyl-D-glucosamine 6-phosphate. Protein N(pi)-phospho-L-histidine + N-Acetyl-D-glucosamine <=> Protein histidine + N-Acetyl-D-glucosamine 6-phosphate (R05199, EC 2.7.1.193). Catalysed by sugar PTS system EIIA component: J5X90_16380.
- N-Acetyl-D-glucosamine => N-Acetyl-alpha-D-glucosamine 1-phosphate. N-Acetyl-D-glucosamine + ATP <=> N-Acetyl-alpha-D-glucosamine 1-phosphate + ADP (R08968, EC 2.7.1.162, 2.7.1.-). Catalysed by N-acetylmuramate 1-kinase: J5X90_18390.
- D-Glucosamine => D-Glucosamine 6-phosphate. ATP + D-Glucosamine <=> ADP + D-Glucosamine 6-phosphate (R01961, EC 2.7.1.8). Catalysed by glucosamine kinase: J5X90_13820.
- Chitin => Chitobiose. Chitin + H2O <=> Chitobiose + Chitin (R02334, EC 3.2.1.14). Catalysed by chitinase: J5X90_13865, J5X90_15195, J5X90_17655, J5X90_19890.
- Chitobiose => N-Acetyl-D-glucosamine. Chitobiose + H2O <=> 2 N-Acetyl-D-glucosamine (R00022, EC 3.2.1.52). Catalysed by beta-N-acetylhexosaminidase: J5X90_08010, J5X90_22760; hexosaminidase: J5X90_01155, J5X90_03420, J5X90_22895.
- N-Acetylmuramate => N-Acetylmuramic acid 6-phosphate. N-Acetylmuramate + Protein N(pi)-phospho-L-histidine <=> N-Acetylmuramic acid 6-phosphate + Protein histidine (R08559, EC 2.7.1.192). Catalysed by sugar PTS system EIIA component: J5X90_16380.
- alpha-D-Glucose 6-phosphate <=> beta-D-Fructose 6-phosphate (R02740, EC 5.3.1.9). Catalysed by glucose-6-phosphate isomerase: pgi (J5X90_12715).
- alpha-D-Glucose 6-phosphate <=> D-Fructose 6-phosphate (R13199, EC 5.3.1.9). Catalysed by glucose-6-phosphate isomerase: pgi.
- D-Glucose 1-phosphate <=> ADP-glucose. ATP + D-Glucose 1-phosphate <=> Diphosphate + ADP-glucose (R00948, EC 2.7.7.27). Catalysed by glucose-1-phosphate adenylyltransferase: glgC (J5X90_20230).
- UDP-L-arabinose <=> UDP-L-arabinofuranose (R09009, EC 5.4.99.9). Catalysed by UDP-galactopyranose mutase: glf.
- D-Fructose => D-Fructose 6-phosphate. ATP + D-Fructose <=> ADP + D-Fructose 6-phosphate (R00760, EC 2.7.1.4). Catalysed by fructokinase: J5X90_19835.
- D-Glucose => alpha-D-Glucose 6-phosphate. Protein N(pi)-phospho-L-histidine + D-Glucose <=> Protein histidine + alpha-D-Glucose 6-phosphate (R02738, EC 2.7.1.199). Catalysed by sugar PTS system EIIA component: J5X90_16380.

## Compounds on the reference map, across all species
UDP-glucose; D-Glucose; UDP-N-acetyl-alpha-D-glucosamine; UDP-alpha-D-galactose; D-Fructose 6-phosphate; D-Fructose; GDP-mannose; D-Glucose 1-phosphate; N-Acetyl-D-glucosamine; D-Mannose; UDP-glucuronate; D-Xylose; UDP-D-xylose; D-Glucuronate; UDP-N-acetyl-D-galactosamine; D-Arabinose; L-Arabinose; alpha-D-Glucose; D-Mannose 6-phosphate; GDP-L-fucose; D-Glucosamine; D-Galacturonate; D-Glucosamine 6-phosphate; N-Acetyl-D-glucosamine 6-phosphate; GDP-glucose; alpha-D-Galactose 1-phosphate; Chitin; ADP-glucose; CDP-glucose; UDP-D-galacturonate; D-Mannose 1-phosphate; N-Acetyl-D-mannosamine; alpha-D-Glucose 6-phosphate; Pectin; Chitosan; dTDP-glucose; UDP-L-arabinose; GDP-D-mannuronate; alpha-D-Galactose; L-Fucose; UDP-N-acetylmuramate; N-Acetyl-D-galactosamine; UDP-N-acetyl-D-mannosamine; UDP-apiose; Chitobiose; D-Galactosamine; GDP-L-galactose; 1,4-beta-D-Xylan; Arabinan; N-Acetylmuramate; L-Fucose 1-phosphate; UDP-alpha-D-galactofuranose; alpha-D-Xylose 1-phosphate; beta-L-Arabinose 1-phosphate; 1-Phospho-alpha-D-galacturonate; N-Acetyl-D-mannosamine 6-phosphate; N-Acetyl-alpha-D-glucosamine 1-phosphate; UDP-N-acetyl-3-(1-carboxyvinyl)-D-glucosamine; D-Glucuronate 1-phosphate; D-Glucosaminide; alpha-D-Glucosamine 1-phosphate; N-Acetyl-D-galactosamine 6-phosphate; D-Galactosamine 6-phosphate; UDP-6-sulfoquinovose; GDP-L-gulose; alpha-D-Arabinopyranose 1-phosphate; N-Acetylmuramic acid 6-phosphate; GDP-D-arabinopyranose; N-Acetyl-alpha-D-galactosamine 1-phosphate; UDP-L-arabinofuranose; 1,6-Anhydro-N-acetyl-beta-muramate; N-Acetylmuramic acid alpha-1-phosphate; alpha-D-Galactosamine 1-phosphate

## Modules complete in this genome
- UDP-Glc biosynthesis, Glc => UDP-Glc (M00549)
- UDP-GlcNAc biosynthesis, prokaryotes, Fru-6P => UDP-GlcNAc (M00909)
- UDP-MurNAc biosynthesis, Fru-6P => UDP-MurNAc (M00995)
- UDP-MurNAc biosynthesis, anhMurNAc => UDP-MurNAc (M00996)
- UDP-Galf biosynthesis, UDP-Glc => UDP-Galf (M01004)

## Related pathways
- Glycolysis / Gluconeogenesis; Pentose and glucuronate interconversions; Fructose and mannose metabolism; Galactose metabolism; Ascorbate and aldarate metabolism; Starch and sucrose metabolism; Streptomycin biosynthesis; Lipopolysaccharide biosynthesis; Biosynthesis of various nucleotide sugars; Peptidoglycan biosynthesis
